# Galactose metabolism - Paracoccus homiensis
KEGG pathway phoi00052
Organism: Paracoccus homiensis (Prokaryotes > Bacteria > Alphaproteobacteria > Paracoccus)
Derived from the reference map by orthology, which does not show that the pathway is active here.
Only part of this genome's gene assignments is listed here.
Class: Metabolism > Carbohydrate metabolism

Reactions
- UDP-alpha-D-galactose <=> UDP-glucose. UDP-glucose <=> UDP-alpha-D-galactose (R00291, EC 5.1.3.2). Catalysed by UDP-glucose 4-epimerase: galE (ACLISE_11895).

Modules complete in this genome
- UDP-Galf biosynthesis, UDP-Glc => UDP-Galf (M01004)
